Organism: Bacteroides luti. Proteins placed by automatic annotation (unreviewed entries).

Sub-pathway: chorismate from D-erythrose 4-phosphate and phosphoenolpyruvate
Step 3 of 7: 3-dehydroquinate dehydratase (EC 4.2.1.10). Genes: aroQ (SAMN05444405_11119, A0A1M5D0P0)
  3-dehydroquinate = 3-dehydroshikimate + H2O [RHEA:21096]
Step 5 of 7: shikimate kinase (EC 2.7.1.71). Genes: aroK (SAMN05444405_10688, A0A1M4ZY02)
  shikimate + ATP = 3-phosphoshikimate + ADP + H(+) [RHEA:13121]
Step 6 of 7: 3-phosphoshikimate 1-carboxyvinyltransferase (EC 2.5.1.19). Genes: aroA (SAMN05444405_10914, A0A1M5BVU1)
  3-phosphoshikimate + phosphoenolpyruvate = 5-O-(1-carboxyvinyl)-3-phosphoshikimate + phosphate [RHEA:21256]
Step 7 of 7: chorismate synthase (EC 4.2.3.5). Genes: aroC (SAMN05444405_103175, A0A1M4WUB2)
  5-O-(1-carboxyvinyl)-3-phosphoshikimate = chorismate + phosphate [RHEA:21020]

Pathway: chorismate biosynthesis (metabolic intermediate biosynthesis) in Bacteroides luti.
